Organism: Pisum sativum
Source: MapMan bin assignment (PLAZA 5.0)

Genes assigned to this bin (80):
Psat0s2873g0120, Psat0s3721g0040, Psat0s3721g0080, Psat0s3721g0120, Psat0s631g0040, Psat0s654g0120, Psat0s974g0280, Psat0ss6702g0240, Psat1g045400, Psat1g059880, Psat1g137960, Psat1g155880, Psat1g214680, Psat2g010840, Psat2g011480, Psat2g032400, Psat2g064760, Psat2g068160, Psat2g068400, Psat2g068720, Psat2g107360, Psat2g137120, Psat2g143560, Psat2g143600, Psat2g148760,
Psat2g152280, Psat2g173120, Psat2g190200, Psat3g010040, Psat3g058440, Psat4g010640, Psat4g025720, Psat4g049920, Psat4g057160, Psat4g102720, Psat4g105720, Psat4g108880, Psat4g121760, Psat4g126240, Psat4g158000, Psat4g165000, Psat4g165040, Psat4g165120, Psat4g221720, Psat4g221760, Psat5g008800, Psat5g022080, Psat5g046840, Psat5g047760, Psat5g063640,
Psat5g069240, Psat5g076520, Psat5g108400, Psat5g156840, Psat5g274960, Psat6g001320, Psat6g055400, Psat6g084440, Psat6g105440, Psat6g128800, Psat6g168280, Psat6g171840, Psat6g171880, Psat6g176640, Psat6g200040, Psat7g047160, Psat7g047240, Psat7g047520, Psat7g047840, Psat7g048280, Psat7g048320, Psat7g048440, Psat7g048480, Psat7g048520, Psat7g048560,
Psat7g051200, Psat7g057920, Psat7g100520, Psat7g144080, Psat7g229760

MapMan bin: Protein homeostasis > ubiquitin-proteasome system > ubiquitin-fold protein conjugation > ubiquitin conjugation (ubiquitylation) > ubiquitin-ligase E3 activities > RING-domain E3 ligase activities > RING-H2-class ligase activities > ATL-subclass ligase
Identifier: 19.2.2.1.4.3.3.1
Parent bin: Protein homeostasis > ubiquitin-proteasome system > ubiquitin-fold protein conjugation > ubiquitin conjugation (ubiquitylation) > ubiquitin-ligase E3 activities > RING-domain E3 ligase activities > RING-H2-class ligase activities
